Fatty acid biosynthesis in Janthinobacterium agaricidamnosum

Class: Lipid metabolism. Proteins placed by automatic annotation (unreviewed entries).

Member: enoyl-[acyl-carrier-protein] reductase (NADH) (EC 1.3.1.9). Genes: fabI (D9M09_17535, A0A3G2EBR3), fabI (D9M09_23165, A0A3G2EEK3)
  a 2,3-saturated acyl-[ACP] + NAD(+) = a (2E)-enoyl-[ACP] + NADH + H(+) [RHEA:10240]
Member: beta-ketoacyl-[acyl-carrier-protein] synthase III (EC 2.3.1.180). Genes: fabH (D9M09_17465, A0A3G2EBV0)
  malonyl-[ACP] + acetyl-CoA + H(+) = 3-oxobutanoyl-[ACP] + CO2 + CoA [RHEA:12080]
Member: 3-oxoacyl-[acyl-carrier-protein] reductase (EC 1.1.1.100). Genes: fabG (D9M09_17455, A0A3G2EBY1)
  a (3R)-hydroxyacyl-[ACP] + NADP(+) = a 3-oxoacyl-[ACP] + NADPH + H(+) [RHEA:17397]
Member: beta-ketoacyl-[acyl-carrier-protein] synthase I (EC 2.3.1.41); beta-ketoacyl-[acyl-carrier-protein] synthase II (EC 2.3.1.179). Genes: fabF (D9M09_17445, A0A3G2EAL1)
  a fatty acyl-[ACP] + malonyl-[ACP] + H(+) = a 3-oxoacyl-[ACP] + holo-[ACP] + CO2 [RHEA:22836]
  (9Z)-hexadecenoyl-[ACP] + malonyl-[ACP] + H(+) = 3-oxo-(11Z)-octadecenoyl-[ACP] + holo-[ACP] + CO2 [RHEA:55040]
Other members. Genes: acpP (D9M09_17450, A0A3G2ED65), D9M09_22810 (A0A3G2EEE6)
